Organism: Clostridium bovifaecis. Proteins placed by automatic annotation (unreviewed entries).

Sub-pathway: protein N(6)-(lipoyl)lysine from lipoate
Step 1 of 2: lipoate--protein ligase (EC 6.3.1.20). Genes: GOM49_05350 (A0A6I6ELJ4), GOM49_03550 (A0A6I6F1M0)
  L-lysyl-[lipoyl-carrier protein] + (R)-lipoate + ATP = N(6)-[(R)-lipoyl]-L-lysyl-[lipoyl-carrier protein] + AMP + diphosphate + H(+) [RHEA:49288]

Pathway: protein lipoylation via exogenous pathway (protein modification) in Clostridium bovifaecis.
